S-adenosylmethioninamine biosynthesis in Ceratocystis fimbriata CBS 114723

Class: Amine and polyamine biosynthesis. Proteins placed by automatic annotation (unreviewed entries).

Other members. Genes: SPE2 (CFIMG_001943RA, A0A2C5WYQ7)
